Organism: Pedobacter chitinilyticus. Proteins placed by automatic annotation (unreviewed entries).

Sub-pathway: L-serine from 3-phospho-D-glycerate
Step 2 of 3: phosphoserine transaminase (EC 2.6.1.52). Genes: serC (DPV69_02075, A0A3S3PVA3)
  O-phospho-L-serine + 2-oxoglutarate = 3-phosphooxypyruvate + L-glutamate [RHEA:14329]
  4-(phosphooxy)-L-threonine + 2-oxoglutarate = (R)-3-hydroxy-2-oxo-4-phosphooxybutanoate + L-glutamate [RHEA:16573]

Pathway: L-serine biosynthesis (amino-acid biosynthesis) in Pedobacter chitinilyticus.
